Organism: Mus musculus (translated from human by orthology)

Regulation collected from pathway and interaction resources:
- Foxp3 (Forkhead box protein P3) regulates transcription of [this gene product] [HTRIdb; PMID 20554955]
- Phosphorylation at Ser43 by Plk1 [PhosphoSite]
- Phosphorylation at Ser795 by Plk1 [PhosphoSite]

Target: Firrm
Identifier: Q3TQQ9
Protein name: FIGNL1-interacting regulator of recombination and mitosis